A KEGG organism pathway
Organism: Opisthorchis viverrini (Southeast Asian liver fluke) (Eukaryotes > Animals > other Protostomes > Flatworms)
Genes are placed on KEGG's reference pathway by orthology. The organism may not use every step.
Only part of this genome's gene assignments is listed here.

Reaction sequence 1 (genes listed for only part of it)
1) C22970 => C22971. C22970 + H2O <=> C22971 + Hexadecanoic acid (R13398, EC 3.-.-.-). Catalysed by GPI inositol-deacylase: T265_10297.
2) C22971 => C22963. Reaction R13399.
3) C22963 => C22964. C22963 + H2O <=> C22964 + Unsaturated fatty acid (R13394, EC 3.1.1.-). Catalysed by post-GPI attachment to proteins factor 3: T265_02513.
4) C22964 => C22965. C22964 + Stearoyl-CoA <=> C22965 + CoA (R13396, EC 2.3.1.-). Catalysed by post-GPI attachment to proteins factor 2: T265_12003.

Further reactions
(GlcN)1 (Ino(acyl)-P)1 (Man)2 <=> (GlcN)1 (Ino(acyl)-P)1 (Man)2 (EtN)1 (P)1. G13128 + Phosphatidylethanolamine <=> G00148 + 1,2-Diacyl-sn-glycerol (R12351, EC 2.7.-.-). Catalysed by GPI ethanolamine phosphate transferase 1: T265_07847.
(GlcN)1 (Ino(acyl)-P)1 (Man)3 (EtN)1 (P)1 => (GlcN)1 (Ino(acyl)-P)1 (Man)3 (EtN)2 (P)2. Phosphatidylethanolamine + G00149 <=> 1,2-Diacyl-sn-glycerol + G13044 (R08107, EC 2.7.-.-). Catalysed by GPI ethanolamine phosphate transferase 3 subunit O: T265_00303.
(GlcN)1 (Ino(acyl)-P)1 (Man)3 (EtN)2 (P)2 => (GlcN)1 (Ino(acyl)-P)1 (Man)3 (EtN)3 (P)3. Phosphatidylethanolamine + G13044 <=> 1,2-Diacyl-sn-glycerol + G13152 (R12702, EC 2.7.-.-). Catalysed by ethanolamine phosphate transferase 2 subunit G: T265_04411.
(GlcN)1 (Ino(acyl)-P)1 (Man)4 (EtN)1 (P)1 + Phosphatidylethanolamine => (GlcN)1 (Ino(acyl)-P)1 (Man)4 (EtN)2 (P)2. Phosphatidylethanolamine + G00140 <=> 1,2-Diacyl-sn-glycerol + G00141 (R05923, EC 2.7.-.-). Catalysed by GPI ethanolamine phosphate transferase 3 subunit O: T265_00303.
(GlcN)1 (Ino(acyl)-P)1 (Man)4 (EtN)2 (P)2 + Phosphatidylethanolamine => (GlcN)1 (Ino(acyl)-P)1 (Man)4 (EtN)3 (P)3. Phosphatidylethanolamine + G00141 <=> 1,2-Diacyl-sn-glycerol + G00151 (R05924, EC 2.7.-.-). Catalysed by ethanolamine phosphate transferase 2 subunit G: T265_04411.
C22972 => Hexadecanoic acid + C22966. C22972 + H2O <=> C22966 + Hexadecanoic acid (R12687, EC 3.-.-.-). Catalysed by GPI inositol-deacylase: T265_10297.
C22966 => C22967. C22966 + H2O <=> C22967 + Unsaturated fatty acid (R13395, EC 3.1.1.-). Catalysed by post-GPI attachment to proteins factor 3: T265_02513.

Other genes on the map
T265_06761: hypothetical protein [K05290]
T265_00225: hypothetical protein [K05291]
T265_09466: hypothetical protein [K05293]

The pathway described above: Glycosylphosphatidylinositol (GPI)-anchor biosynthesis - Opisthorchis viverrini (Southeast Asian liver fluke)
KEGG pathway ovi00563
Class: Metabolism > Glycan biosynthesis and metabolism

Cell surface proteins can be attached to the cell membrane via the glycolipid structure called glycosylphosphatidylinositol (GPI) anchor. Hundreds of GPI-anchored proteins have been identified in many eukaryotes ranging from protozoa and fungi to mammals. All protein-linked GPI anchors share a common core structure, characterized by the substructure Man (a1-4) GlcN (a1-6) myo-inositol-1P-lipid. Biosynthesis of GPI anchors proceeds in three stages: (i) preassembly of a GPI precursor in the ER membrane, (ii) attachment of the GPI to the C-terminus of a newly synthesized protein in the lumen of the ER, and (iii) lipid remodeling and/or carbohydrate side-chain modifications in the ER and the Golgi. Defects of GPI anchor biosynthesis gene result in a genetic disorder, paroxysmal nocturnal hemoglobinuria.
